Organism: Amborella trichopoda
Source: AmborellaCyc enzyme list, placed on PMN pathways by enzyme name (computationally predicted pathway/genome database)

Reactions in order:
1. D-glucopyranose 6-phosphate <=> α-D-glucopyranose 1-phosphate (EC 5.4.2.2)
   enzyme: phosphoglucomutase, encoded by V1.0_SCAFFOLD00106.20, V1.0_SCAFFOLD00001.187, V1.0_SCAFFOLD00148.23, V1.0_SCAFFOLD00010.123
2. α-D-glucopyranose 1-phosphate + UTP + H+ <=> UDP-α-D-glucose + diphosphate (EC 2.7.7.64, 2.7.7.9)
   no enzyme is linked to this step in the database

Genes (4): V1.0_SCAFFOLD00106.20, V1.0_SCAFFOLD00001.187, V1.0_SCAFFOLD00148.23, V1.0_SCAFFOLD00010.123

The pathway described above is: UDP-α-D-glucose biosynthesis I

Identifier: PWY-7343
Synonyms: UDP-D-glucose biosynthesis
Pathway class: UDP-sugar Biosynthesis
Part of: sucrose biosynthesis I (from photosynthesis)
Evidence in the reference record: experimental

Summary (from the reference record of this pathway):
D-glucose is an extremely abundant monosaccharide that is used as an energy source in most organisms, from bacteria to humans. In humans D-glucose is the key source of energy, through aerobic respiration, but other organisms can also metabolize glucose by anaerobic respiration and fermentation. D-Glucose is also used as a precursor for the synthesis of several important substances, such as cellulose and chitin. Many organisms store glucose as an energy and carbon reserve in the form of polymers such as starch and glycogen. In addition, D-glucose is often added onto certain proteins and lipids through glycosylation, which is often critical for their functioning. The form of D-glucose used in biosynthesis is the activated sugar-nucleotide form, and usually the UDP-derived form UDP-α-D-glucose. This common activated form of glucose participates in a variety of enzymatic reactions in the cell, including the synthesis of many polysaccharaides (such as glycogen, starch, laminarin and cellulose), disaccharides (such as sucrose and α,α-trehalose) and a very large number of β-glucosides. It is also the starting molecule for the synthesis of many modified sugars that participate in the synthesis of surface polysaccharides such as the O-antigens of Gram-negative bacteria and the S-layer of Gram-positive bacteria (see superpathway of UDP-glucose-derived O-antigen building blocks biosynthesis). UDP-α-D-glucose can be converted by the enzyme EC 5.1.3.2, UDP-glucose 4-epimerase into UDP-α-D-galactose, which is a precursor for many polysaccharides on its own. It has been suggested that UDP-D-glucose can also act as an extracellular signaling molecule [PMID 12695547].
